Cysteine and methionine metabolism - Natrinema versiforme
KEGG pathway nvr00270
Organism: Natrinema versiforme (Prokaryotes > Archaea > Methanobacteriota > Natrinema)
Genes are placed on KEGG's reference pathway by orthology. The organism may not use every step.
Class: Metabolism > Amino acid metabolism

Cysteine biosynthesis, serine => cysteine (module M00021, complete in this genome):
(1) L-Serine <=> O-Acetyl-L-serine. L-Serine + Acetyl-CoA <=> O-Acetyl-L-serine + CoA (R00586, EC 2.3.1.30). Catalysed by serine O-acetyltransferase: cysE (FEJ81_18375).
(2) O-Acetyl-L-serine + Hydrogen sulfide => L-Cysteine. O-Acetyl-L-serine + Hydrogen sulfide <=> L-Cysteine + Acetate (R00897, EC 2.5.1.47). Catalysed by cysteine synthase: FEJ81_11320.

Methionine biosynthesis, aspartate => homoserine => methionine (module M00017, partly present):
(1) L-Aspartate => 4-Phospho-L-aspartate. ATP + L-Aspartate <=> ADP + 4-Phospho-L-aspartate (R00480, EC 2.7.2.4). Catalysed by aspartate kinase: FEJ81_00040.
(2) 4-Phospho-L-aspartate => L-Aspartate 4-semialdehyde. L-Aspartate 4-semialdehyde + Orthophosphate + NADP+ <=> 4-Phospho-L-aspartate + NADPH + H+ (R02291, EC 1.2.1.11). Catalysed by aspartate-semialdehyde dehydrogenase: asd (FEJ81_10140).
(3) L-Aspartate 4-semialdehyde <=> L-Homoserine. L-Homoserine + NAD+ <=> L-Aspartate 4-semialdehyde + NADH + H+ (R01773, EC 1.1.1.3). Catalysed by homoserine dehydrogenase: FEJ81_03605, FEJ81_22135. Alternatively: L-Homoserine + NADP+ <=> L-Aspartate 4-semialdehyde + NADPH + H+ (R01775, EC 1.1.1.3). Catalysed by homoserine dehydrogenase: FEJ81_03605, FEJ81_22135.
(4) L-Homoserine <=> O-Succinyl-L-homoserine. Succinyl-CoA + L-Homoserine <=> CoA + O-Succinyl-L-homoserine (R01777, EC 2.3.1.46). Catalysed by homoserine O-acetyltransferase/O-succinyltransferase: metX (FEJ81_00515).
(5) O-Succinyl-L-homoserine => L-Cystathionine. Reaction R03260. No gene is listed for this step.
(6) From the product of step 3: L-Homoserine => O-Phospho-L-homoserine. ATP + L-Homoserine <=> ADP + O-Phospho-L-homoserine (R01771, EC 2.7.1.39). Catalysed by homoserine kinase: FEJ81_03350.
(7) O-Phospho-L-homoserine => L-Cystathionine. Reaction R13363. No gene is listed for this step.
(8) L-Cystathionine => L-Homocysteine. Reaction R01286. No gene is listed for this step.
(9) L-Homocysteine => L-Methionine. 5-Methyltetrahydropteroyltri-L-glutamate + L-Homocysteine <=> Tetrahydropteroyltri-L-glutamate + L-Methionine (R04405, EC 2.1.1.14). Catalysed by 5-methyltetrahydropteroyltriglutamate--homocysteine methyltransferase: FEJ81_07480, FEJ81_07485, FEJ81_19585.

Methionine degradation (module M00035, partly present):
(1) L-Methionine => S-Adenosyl-L-methionine. Orthophosphate + Diphosphate + S-Adenosyl-L-methionine <=> ATP + L-Methionine + H2O (R00177, EC 2.5.1.6). Catalysed by S-adenosylmethionine synthetase: FEJ81_11295.
(2) S-Adenosyl-L-methionine => S-Adenosyl-L-homocysteine. Reaction R04858. No gene is listed for this step.
(3) S-Adenosyl-L-homocysteine => L-Homocysteine. S-Adenosyl-L-homocysteine + H2O <=> Adenosine + L-Homocysteine (R00192, EC 3.13.2.1). Catalysed by adenosylhomocysteinase: FEJ81_00660.
(4) L-Serine + L-Homocysteine => L-Cystathionine. Reaction R01290. No gene is listed for this step.

Further reactions:
  5'-Methylthioadenosine => S-Methyl-5-thio-D-ribose 1-phosphate. 5'-Methylthioadenosine + Orthophosphate <=> Adenine + S-Methyl-5-thio-D-ribose 1-phosphate (R01402, EC 2.4.2.28). Catalysed by 5'-methylthioadenosine phosphorylase: mtnP (FEJ81_14215).
  L-Homocysteine => L-Cystathionine. O-Acetyl-L-serine + L-Homocysteine <=> L-Cystathionine + Acetate (R10305, EC 2.5.1.134). Catalysed by cystathionine beta-synthase (O-acetyl-L-serine): FEJ81_12600.
  L-Cystathionine <=> L-Cysteine. L-Cystathionine + H2O <=> L-Cysteine + Ammonia + 2-Oxobutanoate (R01001, EC 4.4.1.1). Catalysed by cystathionine gamma-lyase: FEJ81_07440, FEJ81_22240.
  Methanethiol => L-Methionine. O-Acetyl-L-homoserine + Methanethiol <=> L-Methionine + Acetate (R00651, EC 2.5.1.49). Catalysed by O-acetylhomoserine (thiol)-lyase: FEJ81_00520, FEJ81_14660.
  5'-Methylthioadenosine => 5'-S-Methyl-5'-thioinosine. 5'-Methylthioadenosine + H2O <=> 5'-S-Methyl-5'-thioinosine + Ammonia (R09660, EC 3.5.4.31). Catalysed by 5-methylthioadenosine/S-adenosylhomocysteine deaminase: FEJ81_00650, FEJ81_21565.
  S-Inosyl-L-homocysteine => S-Adenosyl-L-homocysteine. S-Adenosyl-L-homocysteine + H2O <=> S-Inosyl-L-homocysteine + Ammonia (R00193, EC 3.5.4.28). Catalysed by 5-methylthioadenosine/S-adenosylhomocysteine deaminase: FEJ81_00650, FEJ81_21565.
  L-Homoserine => O-Acetyl-L-homoserine. Acetyl-CoA + L-Homoserine <=> CoA + O-Acetyl-L-homoserine (R01776, EC 2.3.1.31). Catalysed by homoserine O-acetyltransferase/O-succinyltransferase: metX.
  O-Acetyl-L-homoserine => L-Homocysteine. O-Acetyl-L-homoserine + Hydrogen sulfide <=> L-Homocysteine + Acetate (R01287, EC 2.5.1.49). Catalysed by O-acetylhomoserine (thiol)-lyase: FEJ81_00520, FEJ81_14660.
  O-Acetyl-L-homoserine => L-Homocysteine. O-Acetyl-L-homoserine + Thiosulfate + Thioredoxin + H+ <=> L-Homocysteine + Sulfite + Thioredoxin disulfide + Acetate (R02026). Catalysed by O-acetylhomoserine (thiol)-lyase: FEJ81_00520, FEJ81_14660.
  2-Oxobutanoate <=> (S)-2-Aminobutanoate. (S)-2-Aminobutanoate + 2-Oxoglutarate <=> 2-Oxobutanoate + L-Glutamate (R10991, EC 2.6.1.42). Catalysed by branched-chain amino acid aminotransferase: FEJ81_05355, FEJ81_15625.
  L-Cysteine <=> Pyruvate. L-Cysteine + H2O <=> Hydrogen sulfide + Pyruvate + Ammonia (R00782, EC 4.4.1.1). Catalysed by cystathionine gamma-lyase: FEJ81_07440, FEJ81_22240.
  3-Sulfino-L-alanine => 3-Sulfinylpyruvate. 3-Sulfino-L-alanine + 2-Oxoglutarate <=> 3-Sulfinylpyruvate + L-Glutamate (R02619, EC 2.6.1.1). Catalysed by aspartate aminotransferase: FEJ81_09285, FEJ81_13005.
  Mercaptopyruvate => Pyruvate. Mercaptopyruvate + Thioredoxin <=> Hydrogen sulfide + Pyruvate + Thioredoxin disulfide (R03105, EC 2.8.1.2). Catalysed by thiosulfate/3-mercaptopyruvate sulfurtransferase: FEJ81_17830, FEJ81_17835.
  L-Cysteine <=> Mercaptopyruvate. L-Cysteine + 2-Oxoglutarate <=> Mercaptopyruvate + Glutamate (R00896, EC 2.6.1.1). Catalysed by aspartate aminotransferase: FEJ81_09285, FEJ81_13005.
  L-Cysteate <=> 3-Sulfopyruvate. L-Cysteate + 2-Oxoglutarate <=> 3-Sulfopyruvate + L-Glutamate (R02433, EC 2.6.1.1). Catalysed by aspartate aminotransferase: FEJ81_09285, FEJ81_13005.
  L-Cystine => Thiocysteine. L-Cystine + H2O <=> Pyruvate + Ammonia + Thiocysteine (R02408, EC 4.4.1.1). Catalysed by cystathionine gamma-lyase: FEJ81_07440, FEJ81_22240.
  3-Phosphonooxypyruvate <=> 3-Phospho-D-glycerate. 3-Phospho-D-glycerate + NAD+ <=> 3-Phosphonooxypyruvate + NADH + H+ (R01513, EC 1.1.1.95). Catalysed by D-3-phosphoglycerate dehydrogenase / 2-oxoglutarate reductase: FEJ81_00490, FEJ81_09025.
  O-Phospho-L-serine => L-Cysteine. O-Phospho-L-serine + Hydrogen sulfide <=> L-Cysteine + Orthophosphate (R07274, EC 2.5.1.47). Catalysed by cysteine synthase: FEJ81_11320.
  (2R)-3-Sulfolactate <=> 3-Sulfopyruvate. (2R)-3-Sulfolactate + NAD+ <=> 3-Sulfopyruvate + NADH + H+ (R07136, EC 1.1.1.37). Catalysed by malate dehydrogenase: FEJ81_18315.

Modules complete in this genome:
  Cysteine biosynthesis, serine => cysteine (M00021)
